Pathway: epidermal growth factor/neuregulin signaling pathway
Species: Chlorocebus sabaeus
Database: Rat Genome Database Pathway Ontology annotations
Description: Members of the EGF/neuregulin superfamily are important regulators of tissue development and repair. A characteristic feature is the presence of the EGF module, a 36-40 amino acid sequence with a disulfide-bonded three-loop structure necessary for receptor binding.
Identifier: PW:0000170
Parent terms: is a growth factor signaling pathway
Child terms with annotated genes: altered epidermal growth factor/neuregulin signaling pathway (4)
Evidence codes: ISO sequence orthology

Genes annotated directly (31):
- ADAM10 (ADAM metallopeptidase domain 10): ISO PMID:15688065
- ADAM12 (ADAM metallopeptidase domain 12): ISO PMID:15688065
- ADAM17 (ADAM metallopeptidase domain 17): ISO PMID:15688065
- ADAM19 (ADAM metallopeptidase domain 19): ISO PMID:15688065
- ADAM9 (ADAM metallopeptidase domain 9): ISO PMID:15688065
- AREG (amphiregulin): ISO from PID; ISO PMID:15509566; ISO PMID:15982853
- BTC (betacellulin): ISO from PID; ISO PMID:11564606; ISO PMID:15982853
- CBL (Cbl proto-oncogene): ISO PMID:16829981
- EGF (epidermal growth factor): ISO from PID; ISO PMID:15982853; ISO PMID:2260661
- EGFR (epidermal growth factor receptor): ISO from PID; ISO PMID:15486316; ISO PMID:15982853
- EPGN (epithelial mitogen): ISO PMID:15982853
- ERBB2 (erb-b2 receptor tyrosine kinase 2): ISO from PID; ISO PMID:15982853
- ERBB3 (erb-b2 receptor tyrosine kinase 3): ISO from PID; ISO PMID:14711829; ISO PMID:15007074; 1 more
- ERBB4 (erb-b2 receptor tyrosine kinase 4): ISO PMID:18519747
- EREG (epiregulin): ISO from PID; ISO PMID:15982853
- GPER1 (G protein-coupled estrogen receptor 1): ISO PMID:20445128
- GRB2 (growth factor receptor bound protein 2): ISO from PID; ISO PMID:16829981
- HBEGF (heparin binding EGF like growth factor): ISO from PID; ISO PMID:15486316; ISO PMID:15982853
- NRG1 (neuregulin 1): ISO PMID:18519747
- NRG2 (neuregulin 2): ISO from PID; ISO PMID:18519747; ISO PMID:9348101
- NRG3 (neuregulin 3): ISO from PID; ISO PMID:18519747
- NRG4 (neuregulin 4): ISO from PID; ISO PMID:18519747
- PDK1 (pyruvate dehydrogenase kinase 1): ISO PMID:15007074
- PIK3R1 (phosphoinositide-3-kinase regulatory subunit 1): ISO from PID; ISO PMID:16829981
- PRKCZ (protein kinase C zeta): ISO PMID:15007074
- PTPRJ (protein tyrosine phosphatase receptor type J): ISO PMID:16829981
- SHC1 (SHC adaptor protein 1): ISO PMID:16829981
- SOS1 (SOS Ras/Rac guanine nucleotide exchange factor 1): ISO from PID; ISO PMID:16829981; ISO PMID:8577724
- SOS2 (SOS Ras/Rho guanine nucleotide exchange factor 2): ISO PMID:16829981
- SRC (SRC proto-oncogene, non-receptor tyrosine kinase): ISO from PID; ISO PMID:15856020
- TGFA (transforming growth factor alpha): ISO from PID; ISO PMID:15982853

Genes annotated directly: ISO from PID (27):
GAB1, GNAI1, GNAI3, GSN, HRAS, HSP90AA1, MAPK1, MAPK3, NCK1, NCK2, NRAS, PAK1, PIK3CA, PIK3CB, PIK3CD, PIK3R2, PIK3R3, PIP5K1C, PLCG1, PTPN1, PTPN11, PTPN6, RASA1, STAT1, STAT3,
TLN1, WASL
